A KEGG organism pathway
Organism: Fructilactobacillus sanfranciscensis (Prokaryotes > Bacteria > Bacilli > Fructilactobacillus)
Genes are placed on KEGG's reference pathway by orthology. The organism may not use every step.

Reactions
Nicotinate D-ribonucleotide <=> Deamino-NAD+. ATP + Nicotinate D-ribonucleotide <=> Diphosphate + Deamino-NAD+ (R03005, EC 2.7.7.18). Catalysed by nicotinate-nucleotide adenylyltransferase: nadD (LSA_06250).
Deamino-NAD+ => NAD+. ATP + Deamino-NAD+ + Ammonia <=> AMP + Diphosphate + NAD+ (R00189, EC 6.3.1.5). Catalysed by NAD+ synthase: nadE (LSA_04400).
Nicotinate D-ribonucleotide <=> Nicotinate. Nicotinate D-ribonucleotide + Diphosphate + ADP + Orthophosphate <=> Nicotinate + 5-Phospho-alpha-D-ribose 1-diphosphate + ATP + H2O + H+ (R01724, EC 6.3.4.21). Catalysed by nicotinate phosphoribosyltransferase: pncB (LSA_2p00230), pncB (LSA_04390).
Nicotinamide D-ribonucleotide <=> NAD+. ATP + Nicotinamide D-ribonucleotide <=> Diphosphate + NAD+ (R00137, EC 2.7.7.18). Catalysed by nicotinate-nucleotide adenylyltransferase: nadD.
NAD+ => NADP+. ATP + NAD+ <=> ADP + NADP+ (R00104, EC 2.7.1.23). Catalysed by NAD+ kinase: ppnK (LSA_10250).
NAD+ => Nicotinamide. NAD+ + Histone N6-acetyl-L-lysine + H2O <=> Nicotinamide + Histone-L-lysine + O-Acetyl-ADP-ribose + H+ (R10633, EC 2.3.1.286). Catalysed by NAD-dependent protein deacetylase/lipoamidase: npdA (LSA_03940).
NAD+ => Nicotinamide. NAD+ + Protein N6-acetyl-L-lysine + H2O <=> Nicotinamide + Protein lysine + O-Acetyl-ADP-ribose + H+ (R10634, EC 2.3.1.286). Catalysed by NAD-dependent protein deacetylase/lipoamidase: npdA.

The pathway described above: Nicotinate and nicotinamide metabolism - Fructilactobacillus sanfranciscensis
KEGG pathway lsn00760
Class: Metabolism > Metabolism of cofactors and vitamins
